# Cytoskeleton organisation > microfilament network > actin polymerisation > formin actin filament elongation factor activities > group-I formin

Organism: Helianthus annuus
Source: MapMan bin assignment (PLAZA 5.0)

Genes assigned to this bin (18):
- HanXRQChr00c1257g0578881
- HanXRQChr01g0014191
- HanXRQChr01g0023381
- HanXRQChr03g0072521
- HanXRQChr03g0076281
- HanXRQChr05g0159261
- HanXRQChr08g0231521
- HanXRQChr08g0233901
- HanXRQChr09g0248121
- HanXRQChr09g0271641
- HanXRQChr10g0297531
- HanXRQChr11g0332721
- HanXRQChr12g0376371
- HanXRQChr15g0472681
- HanXRQChr15g0476091
- HanXRQChr17g0543201
- HanXRQChr17g0546931
- HanXRQChr17g0563761

Identifier: 20.2.2.6.1
Parent bin: Cytoskeleton organisation > microfilament network > actin polymerisation > formin actin filament elongation factor activities
